Organism: Mycobacterium arosiense ATCC BAA-1401 = DSM 45069. Proteins placed by automatic annotation (unreviewed entries).

Member: 3-carboxyethylcatechol 2,3-dioxygenase (EC 1.13.11.16). Genes: mhpB (BST14_05700, A0A1W9ZNM3)
  3-(2,3-dihydroxyphenyl)propanoate + O2 = (2Z,4E)-2-hydroxy-6-oxonona-2,4-dienedioate + H(+) [RHEA:23840]
  (2E)-3-(2,3-dihydroxyphenyl)prop-2-enoate + O2 = (2Z,4E,7E)-2-hydroxy-6-oxonona-2,4,7-trienedioate + H(+) [RHEA:25054]
Member: 3-(3-hydroxy-phenyl)propanoic acid hydroxylase (EC 1.14.13.127). Genes: mhpA (BST14_05695, A0A1W9ZMY7)
  (2E)-3-(3-hydroxyphenyl)prop-2-enoate + NADH + O2 + H(+) = (2E)-3-(2,3-dihydroxyphenyl)prop-2-enoate + NAD(+) + H2O [RHEA:27846]
  3-(3-hydroxyphenyl)propanoate + NADH + O2 + H(+) = 3-(2,3-dihydroxyphenyl)propanoate + NAD(+) + H2O [RHEA:24785]

Pathway: 3-phenylpropanoate degradation (aromatic compound metabolism) in Mycobacterium arosiense ATCC BAA-1401 = DSM 45069.
